Type III secretion system in Bremerella volcania Pan97

Genome GCF_007748115.1 (Planctomycetota); 4 of 37 orthologous groups present.

- SctL, Flagellar biosynthesis/Type III secretion system stator protein FliH/YscL/OrgB/HrpE, SctL family (COG1317): Pan97_RS06905 (WP_144971383.1, 222 aa)
- SctN, Flagellar biosynthesis/Type III secretion system ATPase FliI/YscN/InvC/EscN, SctN family (COG1157): Pan97_RS06910 (WP_144971384.1, 452 aa)
- SctQ, Flagellar biosynthesis/Type III secretion system protein FliN/YscQ/SpaO/HrcQ, SctQ family (COG1886): Pan97_RS06960 (WP_144971394.1, 211 aa), Pan97_RS22675 (WP_144976606.1, 308 aa)
- YopM, Type III secretion system effector YopM, contains leucine-rich repeats (COG4886): Pan97_RS00210 (WP_144969609.1, 345 aa), Pan97_RS00665 (WP_144969783.1, 374 aa), Pan97_RS01265 (WP_144970004.1, 259 aa), Pan97_RS01725 (WP_165698563.1, 612 aa), Pan97_RS04900 (WP_144978149.1, 357 aa), Pan97_RS08195 (WP_144971613.1, 464 aa), Pan97_RS08200 (WP_144971614.1, 361 aa), Pan97_RS08220 (WP_144971617.1, 371 aa), Pan97_RS08225 (WP_144971618.1, 372 aa), Pan97_RS11125 (WP_144972500.1, 550 aa), Pan97_RS11180 (WP_144972518.1, 227 aa), Pan97_RS23045 (WP_144976735.1, 479 aa), Pan97_RS25100 (WP_144977642.1, 251 aa), Pan97_RS25990 (WP_144977954.1, 478 aa)
Not found in this genome: FlgN (COG3418), MltE (COG0741), LcrH (COG6021), LcrQ (COG6030), SctA (COG6009), SctB (COG6010), SctD (COG6011), SctE (COG5613), SctF (COG6012), SctG (COG3126), SctI (COG6013), SctJ (COG4669), SctK (COG6014), SctO (COG6015), SctP (COG6016), SctR (COG4790), SctS (COG4794), SctT (COG4791), SctU (COG4792), SctV (COG4789), SctW (COG6017), SycN (COG6023), TyeA (COG6024), YlqH (COG2257), YopE (COG6025), YopH (COG5599), YopP (COG6026), YopR (COG6028), YopT (COG6029), YscB (COG6020), YscE (COG6019), YscG (COG6018), YscX (COG6022)
